Xam_BiGG_minimal_media (davidoctaviobotero/Xpm_metabolic_model): Purine and Pyrimidine Biosynthesis
Organism: Xanthomonas phaseoli pv. manihotis str. CIO151
18 reactions and 22 genes.
The model file names no subsystems; reactions are grouped by the subsystem or pathway that their identifiers have in BiGG, VMH, KEGG or MetaCyc, so a group may be only a fragment of its pathway.

- Fumarate + AMP C10H12N5O7P <=> N6-(1,2-Dicarboxyethyl)-AMP in the cytosol. Adenylsuccinate lyase (EC 4.3.2.2), encoded by 1185660.4.peg.1394 or 1185660.4.peg.1394.
- 5-Amino-1-(5-Phospho-D-ribosyl)imidazole-4-carboxamide + Fumarate <=> (S)-2-[5-Amino-1-(5-phospho-D-ribosyl)imidazole-4-carboxamido]succinate in the cytosol. Adenylosuccinate lyase (EC 4.3.2.2), encoded by 1185660.4.peg.1394 or 1185660.4.peg.1394.
- 5-Amino-1-(5-Phospho-D-ribosyl)imidazole-4-carboxamide + 10-Formyltetrahydrofolate <=> 5-Formamido-1-(5-phospho-D-ribosyl)imidazole-4-carboxamide + 5,6,7,8-Tetrahydrofolate in the cytosol. Phosphoribosylaminoimidazolecarboxamide formyltransferase (EC 2.1.2.3), encoded by 1185660.4.peg.495 and 1185660.4.peg.495.
- L-Aspartate + Carbamoyl phosphate => N-Carbamoyl-L-aspartate + Phosphate + H+ in the cytosol. Aspartate carbamoyltransferase (EC 2.1.3.2), encoded by 1185660.4.peg.3128.
- N-Carbamoyl-L-aspartate + H+ <=> H2O + (S)-Dihydroorotate in the cytosol. Dihydroorotase (EC 3.5.2.3), encoded by 1185660.4.peg.2015 or 1185660.4.peg.1499.
- (S)-Dihydroorotate + Ubiquinone-8 => Ubiquinol-8 + Orotate C5H3N2O4 in the cytosol. Dihydoorotic acid dehydrogenase (quinone8), encoded by 1185660.4.peg.1849.
- 5-Phospho-alpha-D-ribose 1-diphosphate + Orotate C5H3N2O4 => Diphosphate + Orotidine 5'-phosphate in the cytosol. Orotate phosphoribosyltransferase (EC 2.4.2.10), encoded by 1185660.4.peg.3780 or 1185660.4.peg.1060.
- H+ + Orotidine 5'-phosphate => UMP C9H11N2O9P + CO2 in the cytosol. Orotidine-5'-phosphate decarboxylase (EC 4.1.1.23), encoded by 1185660.4.peg.4114.
- (S)-Dihydroorotate + Menaquinone 8 => Orotate C5H3N2O4 + Menaquinol 8 in the cytosol. Dihydroorotic acid (menaquinone-8), encoded by 1185660.4.peg.1849.
- UTP C9H11N2O15P3 + ATP C10H12N5O13P3 + H2O + L-Glutamine => L-Glutamate + 2 H+ + ADP C10H12N5O10P2 + CTP C9H12N3O14P3 + Phosphate in the cytosol. CTP synthase (glutamine) (EC 6.3.4.2), encoded by 1185660.4.peg.1757 or 1185660.4.peg.2007.
- ATP C10H12N5O13P3 + Formate + N1-(5-Phospho-D-ribosyl)glycinamide => ADP C10H12N5O10P2 + N2-Formyl-N1-(5-phospho-D-ribosyl)glycinamide + H+ + Phosphate in the cytosol. GAR transformylase-T (EC 2.1.2, 2.1.2.-), encoded by 1185660.4.peg.2992.
- H2O + ATP C10H12N5O13P3 + N2-Formyl-N1-(5-phospho-D-ribosyl)glycinamide + L-Glutamine => L-Glutamate + 2 H+ + ADP C10H12N5O10P2 + 2-(Formamido)-N1-(5-phospho-D-ribosyl)acetamidine + Phosphate in the cytosol. Phosphoribosylformylglycinamidine synthase (EC 6.3.5.3), encoded by unknown gene and (1185660.4.peg.4309 or 1185660.4.peg.4324 or 1185660.4.peg.3465) and (1185660.4.peg.4309 or 1185660.4.peg.3465 or 1185660.4.peg.4324).
- Phosphate + ADP C10H12N5O10P2 + 5-amino-1-(5-phospho-D-ribosyl)imidazole <=> 2-(Formamido)-N1-(5-phospho-D-ribosyl)acetamidine + ATP C10H12N5O13P3 in the cytosol. Phosphoribosylaminoimidazole synthase (EC 6.3.3.1), encoded by 1185660.4.peg.3171 or 1185660.4.peg.3171.
- H2O + 5-Phospho-alpha-D-ribose 1-diphosphate + L-Glutamine => 5-Phospho-beta-D-ribosylamine + L-Glutamate + Diphosphate in the cytosol. Glutamine phosphoribosyldiphosphate amidotransferase (EC 2.4.2.14), encoded by 1185660.4.peg.1060.
- Xanthosine 5'-phosphate + H2O + ATP C10H12N5O13P3 + L-Glutamine => GMP C10H12N5O8P + L-Glutamate + 2 H+ + AMP C10H12N5O7P + Diphosphate in the cytosol. GMP synthase (EC 6.3.5.2), encoded by 1185660.4.peg.2392 or 1185660.4.peg.4053.
- DATP C10H12N5O12P3 + GMP C10H12N5O8P <=> GDP C10H12N5O11P2 + DADP C10H12N5O9P2 in the cytosol. Guanylate kinase  GMPdATP (EC 2.7.4.8), encoded by 1185660.4.peg.3224.
- Xanthosine 5'-phosphate + H+ + NADH <=> H2O + NAD+ + IMP C10H11N4O8P in the cytosol. IMP dehydrogenase (EC 1.1.1.205), encoded by 1185660.4.peg.2768 or 1185660.4.peg.2393.
- L-Aspartate + GTP C10H12N5O14P3 + IMP C10H11N4O8P => GDP C10H12N5O11P2 + 2 H+ + Phosphate + N6-(1,2-Dicarboxyethyl)-AMP in the cytosol. Adenylosuccinate synthase (EC 6.3.4.4), encoded by 1185660.4.peg.1178.